# Inositol phosphate metabolism - Pseudomonas tructae
KEGG pathway ptk00562
Organism: Pseudomonas tructae (Prokaryotes > Bacteria > other Gammaproteobacteria > Pseudomonas)
Derived from the reference map by orthology, which does not show that the pathway is active here.
Class: Metabolism > Carbohydrate metabolism

Reactions
- 1D-myo-Inositol 3-phosphate => myo-Inositol. 1D-myo-Inositol 3-phosphate + H2O <=> myo-Inositol + Orthophosphate (R01187, EC 3.1.3.25). Catalysed by myo-inositol-1(or 4)-monophosphatase: EXN22_06025.
- Inositol 1-phosphate => myo-Inositol. Inositol 1-phosphate + H2O <=> myo-Inositol + Orthophosphate (R01185, EC 3.1.3.25). Catalysed by myo-inositol-1(or 4)-monophosphatase: EXN22_06025.
- 3-Oxopropanoate => Acetyl-CoA. 3-Oxopropanoate + CoA + NAD+ <=> Acetyl-CoA + CO2 + NADH + H+ (R00705, EC 1.2.1.18, 1.2.1.27). Catalysed by malonate-semialdehyde dehydrogenase (acetylating) / methylmalonate-semialdehyde dehydrogenase: EXN22_04760, EXN22_04830.
- 3-Oxopropanoate => Acetyl-CoA. 3-Oxopropanoate + CoA + NADP+ <=> Acetyl-CoA + CO2 + NADPH + H+ (R00706, EC 1.2.1.18). Catalysed by malonate-semialdehyde dehydrogenase (acetylating) / methylmalonate-semialdehyde dehydrogenase: EXN22_04760, EXN22_04830.
- Glycerone phosphate => D-Glyceraldehyde 3-phosphate. D-Glyceraldehyde 3-phosphate <=> Glycerone phosphate (R01015, EC 5.3.1.1). Catalysed by triosephosphate isomerase (TIM): EXN22_23855.
- myo-Inositol 4-phosphate => myo-Inositol. myo-Inositol 4-phosphate + H2O <=> myo-Inositol + Orthophosphate (R01186, EC 3.1.3.25). Catalysed by myo-inositol-1(or 4)-monophosphatase: EXN22_06025.
